# Glycolysis / Gluconeogenesis - Aquila chrysaetos chrysaetos (golden eagle)
KEGG pathway achc00010
Organism: Aquila chrysaetos chrysaetos (golden eagle) (Eukaryotes > Animals > Birds > Accipitriformes)
Derived from the reference map by orthology, which does not show that the pathway is active here.
Class: Metabolism > Carbohydrate metabolism

## Glycolysis (Embden-Meyerhof pathway), glucose => pyruvate (module M00001, complete in this genome)
1. alpha-D-Glucose => alpha-D-Glucose 6-phosphate. ATP + alpha-D-Glucose <=> ADP + alpha-D-Glucose 6-phosphate (R01786, EC 2.7.1.1, 2.7.1.2). Catalysed by hexokinase: HK3 (115334278), 115348109, 115348479, HK2 (115349893); glucokinase: GCK (115349907). Alternatively: alpha-D-Glucose + ADP <=> alpha-D-Glucose 6-phosphate + AMP (R09085, EC 2.7.1.147). Catalysed by ADP-dependent glucokinase: ADPGK (115341124).
2. alpha-D-Glucose 6-phosphate <=> D-Fructose 6-phosphate (R13199, EC 5.3.1.9). Catalysed by glucose-6-phosphate isomerase: GPI (115345742).
3. D-Fructose 6-phosphate => D-Fructose 1,6-bisphosphate. ATP + D-Fructose 6-phosphate <=> ADP + D-Fructose 1,6-bisphosphate (R00756, EC 2.7.1.11). Catalysed by 6-phosphofructokinase 1: PFKP (115338740), PFKL (115347581), PFKM (115350862).
4. D-Fructose 1,6-bisphosphate <=> Glycerone phosphate + D-Glyceraldehyde 3-phosphate (R01068, EC 4.1.2.13). Catalysed by fructose-bisphosphate aldolase, class I: ALDOB (115336543), ALDOC (115347434).
5. Glycerone phosphate <=> D-Glyceraldehyde 3-phosphate. D-Glyceraldehyde 3-phosphate <=> Glycerone phosphate (R01015, EC 5.3.1.1). Catalysed by triosephosphate isomerase (TIM): TPI1 (115344002).
6. D-Glyceraldehyde 3-phosphate <=> 3-Phospho-D-glyceroyl phosphate. D-Glyceraldehyde 3-phosphate + Orthophosphate + NAD+ <=> 3-Phospho-D-glyceroyl phosphate + NADH + H+ (R01061, EC 1.2.1.12). Catalysed by glyceraldehyde 3-phosphate dehydrogenase (phosphorylating): GAPDH (115343703).
7. 3-Phospho-D-glyceroyl phosphate <=> 3-Phospho-D-glycerate. ATP + 3-Phospho-D-glycerate <=> ADP + 3-Phospho-D-glyceroyl phosphate (R01512, EC 2.7.2.3). Catalysed by phosphoglycerate kinase: PGK1 (115333643).
8. 3-Phospho-D-glycerate <=> 2-Phospho-D-glycerate. 2-Phospho-D-glycerate <=> 3-Phospho-D-glycerate (R01518, EC 5.4.2.11). Catalysed by 2,3-bisphosphoglycerate-dependent phosphoglycerate mutase: PGAM1 (115348181); bisphosphoglycerate/phosphoglycerate mutase: BPGM (115352328).
9. 2-Phospho-D-glycerate <=> Phosphoenolpyruvate. 2-Phospho-D-glycerate <=> Phosphoenolpyruvate + H2O (R00658, EC 4.2.1.11). Catalysed by enolase 1/2/3: ENO3 (115338392), ENO1 (115342950), ENO2 (115343823); enolase 4: ENO4 (115348343).
10. Phosphoenolpyruvate => Pyruvate. ATP + Pyruvate <=> ADP + Phosphoenolpyruvate (R00200, EC 2.7.1.40). Catalysed by pyruvate kinase: PKM (115342324).

## Gluconeogenesis, oxaloacetate => fructose-6P (module M00003, complete in this genome)
1. Oxaloacetate => Phosphoenolpyruvate. GTP + Oxaloacetate <=> GDP + Phosphoenolpyruvate + CO2 (R00431, EC 4.1.1.32). Catalysed by phosphoenolpyruvate carboxykinase (GTP): 115338139, PCK1 (115339906). Alternatively: ITP + Oxaloacetate <=> IDP + Phosphoenolpyruvate + CO2 (R00726, EC 4.1.1.32). Catalysed by phosphoenolpyruvate carboxykinase (GTP): 115338139, PCK1.
2. Phosphoenolpyruvate <=> 2-Phospho-D-glycerate. Reaction R00658 (ENO3, ENO1, ENO2, ENO4), as in step 9 of module M00001.
3. 2-Phospho-D-glycerate <=> 3-Phospho-D-glycerate. Reaction R01518 (PGAM1, BPGM), as in step 8 of module M00001.
4. 3-Phospho-D-glycerate <=> 3-Phospho-D-glyceroyl phosphate. Reaction R01512 (PGK1), as in step 7 of module M00001.
5. 3-Phospho-D-glyceroyl phosphate <=> D-Glyceraldehyde 3-phosphate. Reaction R01061 (GAPDH), as in step 6 of module M00001.
6. D-Glyceraldehyde 3-phosphate <=> Glycerone phosphate. Reaction R01015 (TPI1), as in step 5 of module M00001.
7. Glycerone phosphate + D-Glyceraldehyde 3-phosphate <=> D-Fructose 1,6-bisphosphate. Reaction R01068 (ALDOB, ALDOC), as in step 4 of module M00001.
8. D-Fructose 1,6-bisphosphate => D-Fructose 6-phosphate. D-Fructose 1,6-bisphosphate + H2O <=> D-Fructose 6-phosphate + Orthophosphate (R00762, EC 3.1.3.11). Catalysed by fructose-1,6-bisphosphatase I: 115336766, 115336767.

## Pyruvate oxidation, pyruvate => acetyl-CoA (module M00307, complete in this genome)
1. Pyruvate + Thiamin diphosphate => 2-(alpha-Hydroxyethyl)thiamine diphosphate. Pyruvate + Thiamin diphosphate <=> 2-(alpha-Hydroxyethyl)thiamine diphosphate + CO2 (R00014, EC 1.2.4.1). Catalysed by pyruvate dehydrogenase E1 component subunit alpha: PDHA1 (115343655); pyruvate dehydrogenase E1 component subunit beta: PDHB (115353750).
2. 2-(alpha-Hydroxyethyl)thiamine diphosphate + Enzyme N6-(lipoyl)lysine <=> [Dihydrolipoyllysine-residue acetyltransferase] S-acetyldihydrolipoyllysine + Thiamin diphosphate (R03270, EC 1.2.4.1). Catalysed by pyruvate dehydrogenase E1 component subunit alpha: PDHA1; pyruvate dehydrogenase E1 component subunit beta: PDHB.
3. [Dihydrolipoyllysine-residue acetyltransferase] S-acetyldihydrolipoyllysine <=> Acetyl-CoA + Enzyme N6-(dihydrolipoyl)lysine. Acetyl-CoA + Enzyme N6-(dihydrolipoyl)lysine <=> CoA + [Dihydrolipoyllysine-residue acetyltransferase] S-acetyldihydrolipoyllysine (R02569, EC 2.3.1.12). Catalysed by pyruvate dehydrogenase E2 component (dihydrolipoyllysine-residue acetyltransferase): DLAT (115345005).
* Alternative to steps 1-3: Pyruvate => Acetyl-CoA. Pyruvate + CoA + NAD+ <=> Acetyl-CoA + CO2 + NADH + H+ (R00209, EC 1.2.1.104). Catalysed by pyruvate dehydrogenase E1 component subunit alpha: PDHA1; pyruvate dehydrogenase E1 component subunit beta: PDHB; dihydrolipoyl dehydrogenase: DLD (115341100); pyruvate dehydrogenase E2 component (dihydrolipoyllysine-residue acetyltransferase): DLAT.
4. Enzyme N6-(dihydrolipoyl)lysine <=> Enzyme N6-(lipoyl)lysine. Enzyme N6-(dihydrolipoyl)lysine + NAD+ <=> Enzyme N6-(lipoyl)lysine + NADH + H+ (R07618, EC 1.8.1.4). Catalysed by dihydrolipoyl dehydrogenase: DLD.

## Further reactions
* alpha-D-Glucose <=> beta-D-Glucose (R01602, EC 5.1.3.3). Catalysed by aldose 1-epimerase: GALM (115338613).
* beta-D-Glucose => beta-D-Glucose 6-phosphate. ATP + beta-D-Glucose <=> ADP + beta-D-Glucose 6-phosphate (R01600, EC 2.7.1.1, 2.7.1.2). Catalysed by hexokinase: HK3, 115348109, 115348479, HK2; glucokinase: GCK.
* beta-D-Glucose <=> beta-D-Glucose 6-phosphate. beta-D-Glucose + ADP <=> beta-D-Glucose 6-phosphate + AMP (R09086, EC 2.7.1.147). Catalysed by ADP-dependent glucokinase: ADPGK.
* alpha-D-Glucose 6-phosphate => alpha-D-Glucose. alpha-D-Glucose 6-phosphate + H2O <=> alpha-D-Glucose + Orthophosphate (R01788, EC 3.1.3.9). Catalysed by glucose-6-phosphatase: G6PC2 (115343116), G6PC3 (115344371), G6PC1 (115344569).
* alpha-D-Glucose 6-phosphate <=> beta-D-Glucose 6-phosphate (R02739, EC 5.3.1.9). Catalysed by glucose-6-phosphate isomerase: GPI.
* alpha-D-Glucose 6-phosphate <=> beta-D-Fructose 6-phosphate (R02740, EC 5.3.1.9). Catalysed by glucose-6-phosphate isomerase: GPI.
* 3-Phospho-D-glyceroyl phosphate <=> 2,3-Bisphospho-D-glycerate (R01662, EC 5.4.2.4). Catalysed by bisphosphoglycerate/phosphoglycerate mutase: BPGM.
* 2,3-Bisphospho-D-glycerate <=> 3-Phospho-D-glycerate. 2,3-Bisphospho-D-glycerate + Protein histidine <=> 3-Phospho-D-glycerate + Protein N(tau)-phospho-L-histidine (R01516, EC 5.4.2.11). Catalysed by bisphosphoglycerate/phosphoglycerate mutase: BPGM.
* 2,3-Bisphospho-D-glycerate => 2-Phospho-D-glycerate. 2,3-Bisphospho-D-glycerate + H2O <=> 2-Phospho-D-glycerate + Orthophosphate (R09532, EC 3.1.3.80). Catalysed by multiple inositol-polyphosphate phosphatase / 2,3-bisphosphoglycerate 3-phosphatase: MINPP1 (115348302).
* Acetate => Acetyl-CoA. ATP + Acetate + CoA <=> AMP + Diphosphate + Acetyl-CoA (R00235, EC 6.2.1.1). Catalysed by acetyl-CoA synthetase: ACSS2 (115338898), 115348652, ACSS1 (115350044).
* Acetaldehyde <=> Acetate. Acetaldehyde + NAD+ + H2O <=> Acetate + NADH + H+ (R00710, EC 1.2.1.3). Catalysed by aldehyde dehydrogenase (NAD+): ALDH2 (115345447), ALDH3A2 (115347572), 115347573; aldehyde dehydrogenase family 9 member A1: ALDH9A1 (115348812); aldehyde dehydrogenase family 7 member A1: ALDH7A1 (115336625).
* Acetaldehyde <=> Acetate. Acetaldehyde + NADP+ + H2O <=> Acetate + NADPH + H+ (R00711, EC 1.2.1.5). Catalysed by aldehyde dehydrogenase (NAD(P)+): 115338452, 115351572, 115351573.
* (S)-Lactate <=> Pyruvate. (S)-Lactate + NAD+ <=> Pyruvate + NADH + H+ (R00703, EC 1.1.1.27). Catalysed by L-lactate dehydrogenase: 115351485, LDHB (115352497).
* Ethanol <=> Acetaldehyde. Ethanol + NADP+ <=> Acetaldehyde + NADPH + H+ (R00746, EC 1.1.1.2). Catalysed by alcohol dehydrogenase (NADP+): AKR1A1 (115348818).
* Ethanol <=> Acetaldehyde. Ethanol + NAD+ <=> Acetaldehyde + NADH + H+ (R00754, EC 1.1.1.1). Catalysed by S-(hydroxymethyl)glutathione dehydrogenase / alcohol dehydrogenase: 115340783; alcohol dehydrogenase 1/7: 115340754, 115340795.
* D-Glucose 1-phosphate <=> alpha-D-Glucose 6-phosphate (R00959, EC 5.4.2.2). Catalysed by phosphoglucomutase: PGM1 (115349391); phosphoglucomutase / phosphopentomutase: PGM2 (115344520).

## Other genes on the map
* PDHX (115350362): pyruvate dehydrogenase protein X component, mitochondrial isoform X1 [K13997]

## Modules complete in this genome
* Glycolysis, core module involving three-carbon compounds (M00002)
* Gluconeogenesis, oxaloacetate => fructose-6P (M00003)
* Glycolysis (Embden-Meyerhof pathway), glucose => pyruvate (M00001)
* Pyruvate oxidation, pyruvate => acetyl-CoA (M00307)
